Urea degradation in Geodermatophilus amargosae

Class: Nitrogen metabolism. Proteins placed by automatic annotation (unreviewed entries).

Sub-pathway: CO(2) and NH(3) from urea (urease route)
Step 1 of 1: urease (EC 3.5.1.5). Genes: ureA (SAMN05660657_00007, A0A1I6X3V9), ureC (SAMN05660657_00009, A0A1I6X3X5)
  urea + 2 H2O + H(+) = hydrogencarbonate + 2 NH4(+) [RHEA:20557]
